Organism: Homo sapiens

Components:
- COL6A3 (Collagen alpha-3(VI) chain, UniProt P12111)
- LAIR2 (Leukocyte-associated immunoglobulin-like receptor 2, UniProt Q6ISS4)
- COL17A1 (Collagen alpha-1(XVII) chain, UniProt Q9UMD9)

hu.MAP: huMAP3_00786.1
Evidence: machine learning method evidence used in automatic assertion (ECO:0008004)

Complex: Predicted complex COL17A1-COL6A3-LAIR2
Complex Portal accession: CPX-14055